Organism: Spongiibacter IMCC21906, genome GCF_001010805.1 (Gammaproteobacteria); 21 of 21 orthologous groups of one pathway present.

- RpsA, Ribosomal protein S1 (COG0539): IMCC21906_RS11805 (WP_047012336.1, 558 aa)
- RpsB, Ribosomal protein S2 (COG0052): IMCC21906_RS13005 (WP_047012524.1, 248 aa)
- RpsC, Ribosomal protein S3 (COG0092): IMCC21906_RS04515 (WP_047011170.1, 224 aa)
- RpsD, Ribosomal protein S4 or related protein (COG0522): IMCC21906_RS04600 (WP_047011186.1, 206 aa)
- RpsE, Ribosomal protein S5 (COG0098): IMCC21906_RS04570 (WP_047011180.1, 170 aa)
- RpsF, Ribosomal protein S6 (COG0360): IMCC21906_RS14180 (WP_047012719.1, 152 aa)
- RpsG, Ribosomal protein S7 (COG0049): IMCC21906_RS04465 (WP_047011162.1, 156 aa)
- RpsH, Ribosomal protein S8 (COG0096): IMCC21906_RS04555 (WP_047011177.1, 131 aa)
- RpsI, Ribosomal protein S9 (COG0103): IMCC21906_RS05880 (WP_047011390.1, 130 aa)
- RpsJ, Ribosomal protein S10 (COG0051): IMCC21906_RS04480 (WP_022960525.1, 103 aa)
- RpsK, Ribosomal protein S11 (COG0100): IMCC21906_RS04595 (WP_047011185.1, 130 aa)
- RpsL, Ribosomal protein S12 (COG0048): IMCC21906_RS04460 (WP_047011161.1, 124 aa)
- RpsM, Ribosomal protein S13 (COG0099): IMCC21906_RS04590 (WP_047011184.1, 118 aa)
- RpsN, Ribosomal protein S14 (COG0199): IMCC21906_RS04550 (WP_047011176.1, 101 aa)
- RpsO, Ribosomal protein S15P/S13E (COG0184): IMCC21906_RS15360 (WP_047012894.1, 89 aa)
- RpsP, Ribosomal protein S16 (COG0228): IMCC21906_RS09185 (WP_047011918.1, 86 aa)
- RpsQ, Ribosomal protein S17 (COG0186): IMCC21906_RS04530 (WP_047011173.1, 88 aa)
- RpsR, Ribosomal protein S18 (COG0238): IMCC21906_RS14175 (WP_047012718.1, 75 aa)
- RpsS, Ribosomal protein S19 (COG0185): IMCC21906_RS04505 (WP_047011168.1, 91 aa)
- RpsT, Ribosomal protein S20 (COG0268): IMCC21906_RS04705 (WP_047011203.1, 88 aa)
- RpsU, Ribosomal protein S21 (COG0828): IMCC21906_RS08215 (WP_047011763.1, 71 aa)

Pathway or system: Ribosome 30S subunit.
